Protein homeostasis > ubiquitin-proteasome system > ubiquitin-fold protein conjugation > ubiquitin conjugation (ubiquitylation) > ubiquitin-ligase E3 activities > RING-domain E3 ligase activities
Chara braunii, MapMan bin assignment (PLAZA 5.0)

Identifier: 19.2.2.1.4.3
Parent bin: Protein homeostasis > ubiquitin-proteasome system > ubiquitin-fold protein conjugation > ubiquitin conjugation (ubiquitylation) > ubiquitin-ligase E3 activities
Child terms with annotated genes: Protein homeostasis > ubiquitin-proteasome system > ubiquitin-fold protein conjugation > ubiquitin conjugation (ubiquitylation) > ubiquitin-ligase E3 activities > RING-domain E3 ligase activities > RING-C2-class E3 ligase (1); Protein homeostasis > ubiquitin-proteasome system > ubiquitin-fold protein conjugation > ubiquitin conjugation (ubiquitylation) > ubiquitin-ligase E3 activities > RING-domain E3 ligase activities > E3 ubiquitin ligase (LOG2/LUL) (2); Protein homeostasis > ubiquitin-proteasome system > ubiquitin-fold protein conjugation > ubiquitin conjugation (ubiquitylation) > ubiquitin-ligase E3 activities > RING-domain E3 ligase activities > RING-HC-class E3 ligase (9); Protein homeostasis > ubiquitin-proteasome system > ubiquitin-fold protein conjugation > ubiquitin conjugation (ubiquitylation) > ubiquitin-ligase E3 activities > RING-domain E3 ligase activities > RING-H2-class ligase activities (9); Protein homeostasis > ubiquitin-proteasome system > ubiquitin-fold protein conjugation > ubiquitin conjugation (ubiquitylation) > ubiquitin-ligase E3 activities > RING-domain E3 ligase activities > RING-v-class E3 ligase (2); Protein homeostasis > ubiquitin-proteasome system > ubiquitin-fold protein conjugation > ubiquitin conjugation (ubiquitylation) > ubiquitin-ligase E3 activities > RING-domain E3 ligase activities > E3 ubiquitin ligase (SINA) (3); Protein homeostasis > ubiquitin-proteasome system > ubiquitin-fold protein conjugation > ubiquitin conjugation (ubiquitylation) > ubiquitin-ligase E3 activities > RING-domain E3 ligase activities > E3 ubiquitin ligase (DA2) (2); Protein homeostasis > ubiquitin-proteasome system > ubiquitin-fold protein conjugation > ubiquitin conjugation (ubiquitylation) > ubiquitin-ligase E3 activities > RING-domain E3 ligase activities > E3 ubiquitin ligase (FLY) (1)

Protein homeostasis > ubiquitin-proteasome system > ubiquitin-fold protein conjugation > ubiquitin conjugation (ubiquitylation) > ubiquitin-ligase E3 activities > RING-domain E3 ligase activities > RING-C2-class E3 ligase (1):
CBR_g50372

Protein homeostasis > ubiquitin-proteasome system > ubiquitin-fold protein conjugation > ubiquitin conjugation (ubiquitylation) > ubiquitin-ligase E3 activities > RING-domain E3 ligase activities > E3 ubiquitin ligase (LOG2/LUL) (2):
CBR_g8893, CBR_g8958

Protein homeostasis > ubiquitin-proteasome system > ubiquitin-fold protein conjugation > ubiquitin conjugation (ubiquitylation) > ubiquitin-ligase E3 activities > RING-domain E3 ligase activities > RING-HC-class E3 ligase (9):
CBR_g17139, CBR_g21218, CBR_g28052, CBR_g29648, CBR_g3706, CBR_g44551, CBR_g46652, CBR_g54820, CBR_g70

Protein homeostasis > ubiquitin-proteasome system > ubiquitin-fold protein conjugation > ubiquitin conjugation (ubiquitylation) > ubiquitin-ligase E3 activities > RING-domain E3 ligase activities > RING-H2-class ligase activities (9):
CBR_g13038, CBR_g13047, CBR_g23334, CBR_g23711, CBR_g36486, CBR_g4830, CBR_g4866, CBR_g49311, CBR_g50130

Protein homeostasis > ubiquitin-proteasome system > ubiquitin-fold protein conjugation > ubiquitin conjugation (ubiquitylation) > ubiquitin-ligase E3 activities > RING-domain E3 ligase activities > RING-v-class E3 ligase (2):
CBR_g10871, CBR_g4103

Protein homeostasis > ubiquitin-proteasome system > ubiquitin-fold protein conjugation > ubiquitin conjugation (ubiquitylation) > ubiquitin-ligase E3 activities > RING-domain E3 ligase activities > E3 ubiquitin ligase (SINA) (3):
CBR_g12811, CBR_g38773, CBR_g6299

Protein homeostasis > ubiquitin-proteasome system > ubiquitin-fold protein conjugation > ubiquitin conjugation (ubiquitylation) > ubiquitin-ligase E3 activities > RING-domain E3 ligase activities > E3 ubiquitin ligase (DA2) (2):
CBR_g5621, CBR_g77957

Protein homeostasis > ubiquitin-proteasome system > ubiquitin-fold protein conjugation > ubiquitin conjugation (ubiquitylation) > ubiquitin-ligase E3 activities > RING-domain E3 ligase activities > E3 ubiquitin ligase (FLY) (1):
CBR_g36920
